FAD biosynthesis in Legionella worsleiensis

Class: Cofactor biosynthesis. Proteins placed by automatic annotation (unreviewed entries).

Sub-pathway: FAD from FMN
Step 1 of 1: FAD synthase (EC 2.7.7.2); riboflavin kinase (EC 2.7.1.26). Genes: ribF (Lwor_1727, A0A0W1A916)
  FMN + ATP + H(+) = FAD + diphosphate [RHEA:17237]
  riboflavin + ATP = FMN + ADP + H(+) [RHEA:14357]
